Pantothenate and CoA biosynthesis - Vreelandella olivaria
KEGG pathway hol00770
Organism: Vreelandella olivaria (Prokaryotes > Bacteria > other Gammaproteobacteria > Vreelandella)
The steps and any description are KEGG's general ones. This genome's genes are matched to them by orthology.
Class: Metabolism > Metabolism of cofactors and vitamins

Pantothenate biosynthesis, valine/L-aspartate => pantothenate (module M00119, complete in this genome):
1. L-Valine <=> 3-Methyl-2-oxobutanoic acid. L-Valine + 2-Oxoglutarate <=> 3-Methyl-2-oxobutanoic acid + L-Glutamate (R01214, EC 2.6.1.42). Catalysed by branched-chain amino acid aminotransferase: HORIV_09840, HORIV_07930, HORIV_07940.
2. 3-Methyl-2-oxobutanoic acid => 2-Dehydropantoate. 5,10-Methylenetetrahydrofolate + 3-Methyl-2-oxobutanoic acid + H2O <=> Tetrahydrofolate + 2-Dehydropantoate (R01226, EC 2.1.2.11). Catalysed by 3-methyl-2-oxobutanoate hydroxymethyltransferase: HORIV_04890.
3. 2-Dehydropantoate <=> (R)-Pantoate. (R)-Pantoate + NADP+ <=> 2-Dehydropantoate + NADPH + H+ (R02472, EC 1.1.1.169). Catalysed by 2-dehydropantoate 2-reductase: HORIV_70230, HORIV_70900, HORIV_28450.
4. New starting compound: L-Aspartate => beta-Alanine. L-Aspartate <=> beta-Alanine + CO2 (R00489, EC 4.1.1.11). Catalysed by aspartate 1-decarboxylase: panD (HORIV_04860).
5. (R)-Pantoate + beta-Alanine => Pantothenate. ATP + (R)-Pantoate + beta-Alanine <=> AMP + Diphosphate + Pantothenate (R02473, EC 6.3.2.1). Catalysed by pantoate--beta-alanine ligase: panC (HORIV_04870).

Pyrimidine degradation, uracil => beta-alanine, thymine => 3-aminoisobutanoate (module M00046, complete in this genome):
1. Uracil <=> 5,6-Dihydrouracil. 5,6-Dihydrouracil + NAD+ <=> Uracil + NADH + H+ (R00977, EC 1.3.1.1). Catalysed by dihydropyrimidine dehydrogenase (NAD+) subunit PreT: HORIV_61270; dihydropyrimidine dehydrogenase (NAD+) subunit PreA: HORIV_61310.
2. 5,6-Dihydrouracil => 3-Ureidopropionate. 5,6-Dihydrouracil + H2O <=> 3-Ureidopropionate (R02269, EC 3.5.2.2). Catalysed by dihydropyrimidinase: HORIV_61240.
3. 3-Ureidopropionate => beta-Alanine. 3-Ureidopropionate + H2O <=> beta-Alanine + CO2 + Ammonia (R00905, EC 3.5.1.6). Catalysed by beta-ureidopropionase: HORIV_61220; beta-ureidopropionase / N-carbamoyl-L-amino-acid hydrolase: HORIV_62500, HORIV_63290.
4. New starting compound: Thymine => (R)-5,6-Dihydrothymine. (R)-5,6-Dihydrothymine + NAD+ <=> Thymine + NADH + H+ (R11026, EC 1.3.1.1). Catalysed by dihydropyrimidine dehydrogenase (NAD+) subunit PreT: HORIV_61270; dihydropyrimidine dehydrogenase (NAD+) subunit PreA: HORIV_61310.
5. (R)-5,6-Dihydrothymine => (R)-3-Ureidoisobutyrate. (R)-5,6-Dihydrothymine + H2O <=> (R)-3-Ureidoisobutyrate (R03055, EC 3.5.2.2). Catalysed by dihydropyrimidinase: HORIV_61240.
6. (R)-3-Ureidoisobutyrate => (R)-3-Amino-2-methylpropanoate. (R)-3-Ureidoisobutyrate + H2O <=> (R)-3-Amino-2-methylpropanoate + CO2 + Ammonia (R04666, EC 3.5.1.6). Catalysed by beta-ureidopropionase: HORIV_61220; beta-ureidopropionase / N-carbamoyl-L-amino-acid hydrolase: HORIV_62500, HORIV_63290.

Further reactions:
  D-4'-Phosphopantothenate => (R)-4'-Phosphopantothenoyl-L-cysteine. CTP + D-4'-Phosphopantothenate + L-Cysteine <=> CMP + Diphosphate + (R)-4'-Phosphopantothenoyl-L-cysteine (R04231, EC 6.3.2.5). Catalysed by phosphopantothenoylcysteine decarboxylase / phosphopantothenate---cysteine ligase: HORIV_06800, HORIV_06810.
  (R)-4'-Phosphopantothenoyl-L-cysteine => Pantetheine 4'-phosphate. (R)-4'-Phosphopantothenoyl-L-cysteine <=> Pantetheine 4'-phosphate + CO2 (R03269, EC 4.1.1.36). Catalysed by phosphopantothenoylcysteine decarboxylase / phosphopantothenate---cysteine ligase: HORIV_06800, HORIV_06810.
  Pantetheine 4'-phosphate <=> Dephospho-CoA. ATP + Pantetheine 4'-phosphate <=> Diphosphate + Dephospho-CoA (R03035, EC 2.7.7.3). Catalysed by pantetheine-phosphate adenylyltransferase: coaD (HORIV_56130).
  Pantothenate => D-4'-Phosphopantothenate. ATP + Pantothenate <=> ADP + D-4'-Phosphopantothenate (R03018, EC 2.7.1.33). Catalysed by type III pantothenate kinase: HORIV_02280.
  3-Aminopropanal => beta-Alanine. 3-Aminopropanal + NAD+ + H2O <=> beta-Alanine + NADH + H+ (R00904, EC 1.2.1.3). Catalysed by aldehyde dehydrogenase (NAD+): HORIV_72090, HORIV_70330.
  Pantetheine 4'-phosphate <=> Dephospho-CoA. Dephospho-CoA + H2O <=> Pantetheine 4'-phosphate + AMP (R03036, EC 3.6.1.9). Catalysed by nucleoside triphosphate diphosphatase: mazG (HORIV_28090).
  CoA + Apo-[acyl-carrier protein] => Acyl-carrier protein + Adenosine 3',5'-bisphosphate. CoA + Apo-[acyl-carrier protein] <=> Adenosine 3',5'-bisphosphate + Acyl-carrier protein (R01625, EC 2.7.8.7, 2.7.8.-). Catalysed by holo-[acyl-carrier protein] synthase: acpS (HORIV_28000); 4'-phosphopantetheinyl transferase: HORIV_14260.
  Acyl-carrier protein => Pantetheine 4'-phosphate + Apo-[acyl-carrier protein]. Acyl-carrier protein + H2O <=> Pantetheine 4'-phosphate + Apo-[acyl-carrier protein] (R01623, EC 3.1.4.14). Catalysed by acyl carrier protein phosphodiesterase: HORIV_43750.
  Pyruvate => (S)-2-Acetolactate. (S)-2-Acetolactate + CO2 <=> 2 Pyruvate (R00226, EC 2.2.1.6). Catalysed by acetolactate synthase I/II/III large subunit: HORIV_59940, HORIV_15280, HORIV_57400; acetolactate synthase I/III small subunit: ilvH (HORIV_57390).
  (R)-2,3-Dihydroxy-3-methylbutanoate => 3-Methyl-2-oxobutanoic acid. (R)-2,3-Dihydroxy-3-methylbutanoate <=> 3-Methyl-2-oxobutanoic acid + H2O (R04441, EC 4.2.1.9). Catalysed by dihydroxy-acid dehydratase: HORIV_46530, ilvD (HORIV_21830).
  Pantetheine => Pantetheine 4'-phosphate. ATP + Pantetheine <=> ADP + Pantetheine 4'-phosphate (R02971, EC 2.7.1.33). Catalysed by type III pantothenate kinase: HORIV_02280.
  N-((R)-Pantothenoyl)-L-cysteine => (R)-4'-Phosphopantothenoyl-L-cysteine. ATP + N-((R)-Pantothenoyl)-L-cysteine <=> ADP + (R)-4'-Phosphopantothenoyl-L-cysteine (R04391, EC 2.7.1.33). Catalysed by type III pantothenate kinase: HORIV_02280.

Modules complete in this genome:
  Pyrimidine degradation, uracil => beta-alanine, thymine => 3-aminoisobutanoate (M00046)
  Pantothenate biosynthesis, valine/L-aspartate => pantothenate (M00119)
